# OBART03G39900 targets

Organism: Oryza barthii
Source: PlantRegMap
Method: promoter scan with the factor's binding motif, no further support

Genes with the motif in their promoter (114):
OBART02G25470, OBART02G23140, OBART01G07580, OBART05G13430, OBART01G14850, OBART04G04810, OBART01G45850, OBART11G13940, OBART12G02950, OBART03G02140, OBART01G04640, OBART06G04650, OBART12G16720, OBART02G04340, OBART09G05960, OBART10G01360, OBART06G16840, OBART04G20930, OBART05G27620, OBART02G17510, OBART04G30180, OBART08G18650, OBART04G26430, OBART01G14780, OBART07G13140,
OBART06G20520, OBART09G07270, OBART05G25920, OBART03G36210, OBART09G18770, EPlOBAG00000001270, OBART09G14430, OBART11G14190, OBART06G21250, OBART03G15710, OBART04G28140, OBART09G16720, OBART07G17020, OBART02G24520, OBART01G27740, OBART03G30400, MED20, OBART01G29470, OBART02G33140, OBART10G14580, OBART04G28300, OBART12G04570, OBART01G11210, OBART04G01350, OBART10G15450,
OBART05G11910, OBART10G17740, OBART03G27920, OBART10G00490, OBART02G35800, OBART10G08960, OBART02G26930, OBART02G15530, OBART02G25440, OBART01G40200, OBART07G17520, OBART02G04220, OBART01G02380, OBART01G07850, OBART09G05570, OBART11G22860, OBART08G17950, OBART02G12610, OBART10G15410, OBART03G11570, OBART01G25420, OBART09G12510, OBART02G19920, OBART03G35470, OBART08G11180,
OBART07G20770, OBART11G03520, OBART06G21970, OBART03G25090, OBART08G17570, OBART02G05310, OBART09G12680, OBART02G32800, EPlOBAG00000001531, OBART07G19730, OBART12G17630, OBART05G00890, OBART03G37830, OBART03G30670, OBART05G23350, OBART10G11360, OBART04G22650, OBART07G25920, OBART05G19930, OBART05G08600, OBART03G01360, OBART06G14320, OBART12G10470, OBART01G24360, OBART04G21430,
OBART03G34400, OBART03G28590, OBART03G36820, OBART03G03660, OBART03G13680, OBART04G11590, OBART02G26420, OBART02G04450, OBART06G24260, OBART08G18660, OBART09G16560, OBART06G24000, OBART01G32710, EPlOBAG00000002547
